Organism: Phormidium nigroviride PCC 7112. Proteins placed by automatic annotation (unreviewed entries).

Sub-pathway: glutathione from L-cysteine and L-glutamate
Step 2 of 2: glutathione synthase (EC 6.3.2.3). Genes: gshB (Osc7112_0301, K9VBU0)
  gamma-L-glutamyl-L-cysteine + glycine + ATP = glutathione + ADP + phosphate + H(+) [RHEA:13557]

Pathway: glutathione biosynthesis (sulfur metabolism) in Phormidium nigroviride PCC 7112.
